Irf6
Organism: Rattus norvegicus (translated from human by orthology)
Identifier: D4AAV0

Regulation collected from pathway and interaction resources:
Phosphorylation at Ser424 by Ripk4 [PhosphoSite, REACH; PMID 29706531]